L-lysine degradation via saccharopine pathway in Microvirga vignae

Class: Amino-acid degradation. Proteins placed by automatic annotation (unreviewed entries).

Sub-pathway: glutaryl-CoA from L-lysine
Step 6 of 6: dihydrolipoyllysine-residue succinyltransferase (EC 2.3.1.61). Genes: AA309_16480 (A0A0H1RHE7)
  N(6)-[(R)-dihydrolipoyl]-L-lysyl-[protein] + succinyl-CoA = N(6)-[(R)-S(8)-succinyldihydrolipoyl]-L-lysyl-[protein] + CoA [RHEA:15213]
